Integrated stress response (ISR) signaling pathway - Spirosoma taeanense
KEGG pathway stae04156
Organism: Spirosoma taeanense (Prokaryotes > Bacteria > Bacteroidota > Spirosoma)
Projected from a reference pathway through KEGG orthologs, so not all of it need apply to this organism.
Only part of this genome's gene assignments is listed here.
Class: Cellular Processes > Cell growth and death

## Genes
  dnaK (HNV11_12310): molecular chaperone DnaK [K04043]
  groL (HNV11_13265): chaperonin GroEL [K04077; EC 5.6.1.7]
  htpG (HNV11_08195): molecular chaperone HtpG [K04079]
